A KEGG organism pathway
Organism: Kosmotoga pacifica (Prokaryotes > Bacteria > Thermotogota > Kosmotoga)
The steps and any description are KEGG's general ones. This genome's genes are matched to them by orthology.

Genes:
* IX53_09810: RNA-binding protein Hfq [K03666]
* IX53_07150: hypothetical protein [K07667]
* IX53_00850: hypothetical protein [K01999]
* IX53_07635: branched-chain amino acid ABC transporter substrate-binding protein [K01999]
* IX53_00865: ABC transporter permease [K01997]
* IX53_07640: ABC transporter permease [K01997]
* IX53_00870: hypothetical protein [K01998]
* IX53_07645: ABC transporter permease [K01998]
* IX53_00855: ABC transporter [K01995]
* livG (IX53_07650): leucine/isoleucine/valine transporter ATP-binding subunit [K01995]
* IX53_00860: amino acid ABC transporter ATPase [K01996]
* IX53_07655: amino acid ABC transporter ATPase [K01996]
* IX53_01135: ABC transporter substrate-binding protein [K02035]
* IX53_02305: peptide ABC transporter substrate-binding protein [K02035]
* IX53_03350: ABC transporter substrate-binding protein [K02035]
* IX53_03440: peptide ABC transporter substrate-binding protein [K02035]
* IX53_04330: peptide ABC transporter substrate-binding protein [K02035]
* IX53_08325: hypothetical protein [K02035]
* IX53_01130: peptide ABC transporter permease [K02033]
* IX53_02310: peptide ABC transporter permease [K02033]
* IX53_03355: ABC transporter substrate-binding protein [K02033]
* IX53_04325: peptide ABC transporter permease [K02033]
* IX53_08320: hypothetical protein [K02033]
* IX53_01125: peptide ABC transporter permease [K02034]
* IX53_02315: peptide ABC transporter permease [K02034]
* IX53_03360: ABC transporter permease [K02034]
* IX53_04320: peptide ABC transporter permease [K02034]
* IX53_08315: hypothetical protein [K02034]
* IX53_01120: peptide ABC transporter ATPase [K02031]
* IX53_02320: peptide ABC transporter ATPase [K02031]
* IX53_03340: peptide ABC transporter ATPase [K02031]
* IX53_04315: peptide ABC transporter ATP-binding protein [K02031]
* IX53_08310: hypothetical protein [K02031]
* IX53_03345: peptide ABC transporter ATP-binding protein [K02032]
* IX53_09670: membrane protein [K03217]
* IX53_09040: preprotein translocase subunit SecE [K03073]
* IX53_03390: preprotein translocase subunit SecG [K03075]
* IX53_08840: preprotein translocase subunit SecY [K03076]
* IX53_03110: membrane protein [K03210]
* IX53_08685: preprotein translocase subunit SecA [K03070; EC 7.4.2.8]
* IX53_02200: cell division protein FtsY [K03110]
* IX53_04025: signal recognition particle [K03106; EC 3.6.5.4]

Name of this pathway: Quorum sensing - Kosmotoga pacifica
KEGG pathway kpf02024
Class: Cellular Processes > Cellular community - prokaryotes
